Polypeptide chain elongation in Tenacibaculum lutimaris

Class: Protein biosynthesis. Proteins placed by automatic annotation (unreviewed entries).

Other members. Genes: efp (C8N26_1547, A0A420E1D8)
